gentiodelphin biosynthesis

Organism: Zea mays HP301
Source: MaizeGDB_E2P2_HP301 E2P2 pathway table (computationally predicted pathway/genome database)

Identifier: PWY-5307
Pathway class: Anthocyanin Biosynthesis
Linked pathways: delphinidin-3-O-β-D-glucoside -> anthocyanin biosynthesis (delphinidin 3-O-glucoside)
Expected taxonomic range: Magnoliophyta
Evidence in the reference record: computational

Summary (from the reference record of this pathway):
General background: Gentiodelphin, i.e. delphinidin 3-O-glucosyl-5-O-caffeoylglucoside-3'-O-caffeoylglucoside found in the genus Gentiana is a unusual stable anthocyanin conferring deep blue flower colors to this species. The stability of this compound has been proposed as an effect of the intramolecular stacking of acyl residues attached to the opposite sides of the A and B-ring sandwiching the corresponding anthocyanidin. The anthocyanidins are self-assembled into chiral supramolecular complexes that have been proposed to contribute to biological functions such as UV protection and specific color variations to attract insects for pollination [PMID 16385618]. Research on mono-deacyl derivatives of gentiodelphin, i.e. albireodelphin (acetylated in the A-ring 5-O-glucoside) and mono-deacylgentiodelphin (acytelated in the B-ring 3'-O-glucoside) revealed that the positioning of the caffeoyl residues is vital to stability and coloration of the anthocyanidin. The caffeoyl residue attached to the 3'-O-glucoside of the B-ring contributed more stability through intramolecular stacking and more color development to gentiodelphin than the caffeoyl residue on the A-ring [PMID 10846752]. About the pathway: The first committed step in the gentiodelphin biosynthesis is the 5-O-glucosylation of delphinidin 3-O-glucoside. The enzyme has been characterized from Perilla frutescens [PMID 10066805] but the activity of the anthocyanin 5-O-glucosyltransferase (5-GT) has also been reported (unpublished results) in crude extracts of Gentiana triflora [PMID 9363752]. The next steps that further decorate delphinidin 3,5-glucoside with caffeic acid and glucose are proposed to constitute a metabolic grid in the biosynthetic route towards gentiodelphin. Both possible routes, i.e. 3'-O-glucosylation followed by the aromatic 5-O-acylation or vice versa are displayed and thought to be present in Gentiana [PMID 9881162] [PMID 12857844]. The glucosyltransferases involved in the biosynthesis of gentiodelphin are highly position specific and follow a defined order which is the 3-O-glucosylation followed by the 5-O-glucosylation and the subsequent 3'-O-glucosylation of the delphinidin backbone [PMID 12857844]. Although the function of the anthocyanin 3'-O-glucosyltransferase characterized in Clitoria ternatea (compare ternatin C5 biosynthesis) is very similar to the 3'GT involved in the biosynthesis of gentiodelphin (this pathway) there are differences, i.e. substrate preference between those enzymes with regard to the occurrence of acyl groups in the anthocyanidin molecule. The aromatic acylation with two caffeoyl residues also exhibits strict substrate specificity. The 5-aromatic acyltransferase [PMID 9363752] [PMID 9881162] can only acylate the 5-O-glucoside but not the 3, 7 or 3' positions of anthocyanins. This enzyme has been located to the cytosol of the outer epidermal cells of petals [PMID 9881162] which coincides with the location of the 3'-O-glucosyltransferase whose activity has been only found in petals but not in sepals of Gentiana triflora [PMID 12857844]. The aromatic 3'-acyltransferase shaping the final structure of gentiodelphin has not yet been identified and remains to be characterized.

Steps:
1. delphinidin-3-O-β-D-glucoside + UDP-D-glucose => delphinidin-3,5-diglucoside + UDP (EC 2.4.1.-; RXN-8228)
   enzyme: enzyme, encoded by Zm00027ab167230, Zm00027ab199890, Zm00027ab391120, Zm00027ab391130
2. delphinidin-3,5-diglucoside + (E)-caffeoyl-CoA => delphinidin 3-O-glucosyl-5-O-caffeoylglucoside + coenzyme A (EC 2.3.1.153; RXN-8233)
   enzyme: anthocyanin 5-(6'''-hydroxycinnamoyltransferase), encoded by Zm00027ab195430
3. delphinidin 3-O-glucosyl-5-O-caffeoylglucoside + UDP-D-glucose => delphinidin 3-O-glucosyl-5-O-caffeoylglucoside-3'-O-glucoside + UDP (EC 2.4.1.-; RXN-8234)
   no enzyme is linked to this step in the database
4. delphinidin-3,5-diglucoside + UDP-D-glucose => delphinidin 3,5,3'-triglucoside + UDP (EC 2.4.1.238; RXN-8231)
   no enzyme is linked to this step in the database
   follows step 1
5. delphinidin 3,5,3'-triglucoside + (E)-caffeoyl-CoA => delphinidin 3-O-glucosyl-5-O-caffeoylglucoside-3'-O-glucoside + coenzyme A (EC 2.3.1.-; RXN-8232)
   no enzyme is linked to this step in the database
6. delphinidin 3-O-glucosyl-5-O-caffeoylglucoside-3'-O-glucoside + (E)-caffeoyl-CoA => gentiodelphin + coenzyme A (EC 2.3.1.-; RXN-8235)
   no enzyme is linked to this step in the database
   follows step 3

Genes (5): Zm00027ab167230, Zm00027ab199890, Zm00027ab391120, Zm00027ab391130, Zm00027ab195430
